MapMan bin: RNA processing > RNA surveillance > exosome complex > associated co-factor activities > Nuclear Exosome Targeting (NEXT) activation complex > component ZCCHC8
Species: Beta vulgaris
Database: MapMan bin assignment (PLAZA 5.0)
Identifier: 16.4.1.2.3.3
Parent bin: RNA processing > RNA surveillance > exosome complex > associated co-factor activities > Nuclear Exosome Targeting (NEXT) activation complex

Genes assigned to this bin (2):
- EL10Ac5g11460
- EL10Ac6g14526
